Phospholipid metabolism in Thiomicrorhabdus sediminis

Class: Lipid metabolism. Proteins placed by automatic annotation (unreviewed entries).

Member: acyl phosphate:glycerol-3-phosphate acyltransferase (EC 2.3.1.275). Genes: plsY (FE785_09360, A0A4P9K717)
  an acyl phosphate + sn-glycerol 3-phosphate = a 1-acyl-sn-glycero-3-phosphate + phosphate [RHEA:34075]
Member: phosphate acyltransferase (EC 2.3.1.274). Genes: plsX (FE785_04140, A0A4P9K6M4)
  a fatty acyl-[ACP] + phosphate = an acyl phosphate + holo-[ACP] [RHEA:42292]
